# Protein biosynthesis > ribosome biogenesis > small ribosomal subunit (SSU) > SSU proteome > component uS17

Organism: Arabidopsis thaliana
Source: MapMan bin assignment (MapMan store resource 532)

Genes assigned to this bin (3):
- AT4G30800 (Nucleic acid-binding, OB-fold-like protein)
- EMB1080 (Nucleic acid-binding, OB-fold-like protein)
- RPS11-BETA (ribosomal protein S11-beta)

Identifier: 17.1.3.1.21
Parent bin: Protein biosynthesis > ribosome biogenesis > small ribosomal subunit (SSU) > SSU proteome
